Methylamine degradation in Janthinobacterium agaricidamnosum

Class: One-carbon metabolism. Proteins placed by automatic annotation (unreviewed entries).

Other members. Genes: D9M09_13010 (A0A3G2E8N7)
